MapMan bin: Lipid metabolism > galactolipid and sulfolipid biosynthesis > plastidial UDP-glucose pyrophosphorylase
Species: Magnolia biondii
Database: MapMan bin assignment (PLAZA 5.0)
Identifier: 5.3.5
Parent bin: Lipid metabolism > galactolipid and sulfolipid biosynthesis

Genes assigned to this bin (1):
- MBI15_g40751_MAGBIO
